Tricarboxylic acid cycle in Cytobacillus praedii

Class: Carbohydrate metabolism. Proteins placed by automatic annotation (unreviewed entries).

Sub-pathway: (S)-malate from fumarate
Step 1 of 1: fumarate hydratase (EC 4.2.1.2). Genes: fumC (E0Y62_06940, A0A4R1AXA4)
  (S)-malate = fumarate + H2O [RHEA:12460]

Sub-pathway: oxaloacetate from (S)-malate (quinone route)
Step 1 of 1: malate dehydrogenase (quinone) (EC 1.1.5.4). Genes: mqo (E0Y62_16625, A0A4R1ASP0)
  (S)-malate + a quinone = a quinol + oxaloacetate [RHEA:46012]

Sub-pathway: isocitrate from oxaloacetate
Step 1 of 2: citrate synthase (unknown stereospecificity) (EC 2.3.3.16); citrate (Si)-synthase (EC 2.3.3.1). Genes: citZ (E0Y62_13735, A0A4R1AU44), E0Y62_03000 (A0A4R1B4P1)
  oxaloacetate + acetyl-CoA + H2O = citrate + CoA + H(+) [RHEA:16845]
Step 2 of 2: aconitate hydratase (EC 4.2.1.3). Genes: acnA (E0Y62_14120, A0A4V2NUA0)
  citrate = D-threo-isocitrate [RHEA:10336]

Sub-pathway: succinate from succinyl-CoA (ligase route)
Step 1 of 1: succinate--CoA ligase (ADP-forming) (EC 6.2.1.5); succinate--CoA ligase (GDP-forming) (EC 6.2.1.4). Genes: sucD (E0Y62_01855, A0A4R1B4I3), sucC (E0Y62_01860, A0A4R1B6K7)
  succinate + ATP + CoA = succinyl-CoA + ADP + phosphate [RHEA:17661]
  GTP + succinate + CoA = succinyl-CoA + GDP + phosphate [RHEA:22120]
